Organism: Homo sapiens
Evidence: text mining, prediction, high-throughput screens or automatic expansion of pathway diagrams; not curated as such by hand

Text-mined or predicted regulation:
1. PTS (6-pyruvoyl tetrahydrobiopterin synthase) acts on [this gene product] [Sparser; PMID 21924908, 26816343]
2. STK24 (Serine/threonine-protein kinase 24) acts on [this gene product] [REACH, Sparser; PMID 24872548, 28502042]
3. AKAP12 (A-kinase anchor protein 12) acts on [this gene product] [REACH; PMID 29391485]
4. CAMP (Cathelicidin antimicrobial peptide) acts on [this gene product] [REACH; PMID 23195829]
5. CDK5 (Cyclin-dependent kinase 5) acts on [this gene product] [REACH; PMID 28502042]
6. GPI (Glucose-6-phosphate isomerase) acts on [this gene product] [REACH; PMID 28717253]
7. KCNIP3 (Calsenilin) acts on [this gene product] [REACH; PMID 29652865]
8. VASP (Vasodilator-stimulated phosphoprotein) acts on [this gene product] [REACH; PMID 35016500]
9. ARHGAP35 (Rho GTPase-activating protein 35) induces transcription of [this gene product] [ExTRI; PMID 12429740, 15102857, 16707504]
10. FOS (Protein c-Fos) induces transcription of [this gene product] [ExTRI; PMID 10085083, 15068801]
11. FOSB+JUN complex induces transcription of [this gene product] [ExTRI; PMID 12105855, 20511342]
12. FOSB+JUNB complex induces transcription of [this gene product] [ExTRI; PMID 12105855, 20511342]
13. FOSB+JUND complex induces transcription of [this gene product] [ExTRI; PMID 12105855, 20511342]
14. FOSL1+JUN complex induces transcription of [this gene product] [ExTRI; PMID 12105855, 20511342]
15. FOSL1+JUNB complex induces transcription of [this gene product] [ExTRI; PMID 12105855, 20511342]
16. FOSL1+JUND complex induces transcription of [this gene product] [ExTRI; PMID 12105855, 20511342]
17. FOSL2+JUN complex induces transcription of [this gene product] [ExTRI; PMID 12105855, 20511342]
18. FOSL2+JUNB complex induces transcription of [this gene product] [ExTRI; PMID 12105855, 20511342]
19. FOSL2+JUND complex induces transcription of [this gene product] [ExTRI; PMID 12105855, 20511342]
20. FOS+JUN complex induces transcription of [this gene product] [ExTRI; PMID 12105855, 20511342]
21. FOS+JUNB complex induces transcription of [this gene product] [ExTRI; PMID 12105855, 20511342]
22. FOS+JUND complex induces transcription of [this gene product] [ExTRI; PMID 12105855, 20511342]
23. JUN complex induces transcription of [this gene product] [ExTRI; PMID 12105855, 20511342]
24. JUNB complex induces transcription of [this gene product] [ExTRI; PMID 12105855, 20511342]
25. JUNB+JUND complex induces transcription of [this gene product] [ExTRI; PMID 12105855, 20511342]
26. JUND complex induces transcription of [this gene product] [ExTRI; PMID 12105855, 20511342]
27. JUN+JUNB complex induces transcription of [this gene product] [ExTRI; PMID 12105855, 20511342]
28. JUN+JUND complex induces transcription of [this gene product] [ExTRI; PMID 12105855, 20511342]
29. AHR (Aryl hydrocarbon receptor) induces transcription of [this gene product] [ExTRI; PMID 24658119]
30. ESR1 (Estrogen receptor) induces transcription of [this gene product] [ExTRI; PMID 11060289]
31. LRRFIP1 (Leucine-rich repeat flightless-interacting protein 1) induces transcription of [this gene product] [ExTRI; PMID 21140450]
32. MYF5 (Myogenic factor 5) induces transcription of [this gene product] [ExTRI; PMID 9658178]
33. NCOA3 (Nuclear receptor coactivator 3) induces transcription of [this gene product] [ExTRI; PMID 17575012]
34. OLIG2 (Oligodendrocyte transcription factor 2) induces transcription of [this gene product] [ExTRI; PMID 17951409]
35. PBX2 (Pre-B-cell leukemia transcription factor 2) induces transcription of [this gene product] [ExTRI; PMID 9950815]
36. PITX2 (Pituitary homeobox 2) induces transcription of [this gene product] [GEREDB; PMID 11854422]
37. SSRP1 (FACT complex subunit SSRP1) induces transcription of [this gene product] [ExTRI; PMID 11773437]
38. STAT1 (Signal transducer and activator of transcription 1-alpha/beta) induces transcription of [this gene product] [ARACNe-GTEx, GEREDB, PAZAR, DoRothEA confidence D; PMID 19502801]
39. TCF3 (Transcription factor E2-alpha) induces transcription of [this gene product] [ExTRI; PMID 20388805]
40. Transcription factors without a cited paper, each regulates transcription of [this gene product]: CEBPA, E2F4, MITF [PAZAR, DoRothEA confidence D]; NRF1 [ENCODE-proximal]
41. Phosphorylation at Ser26 by STK24 [REACH, Sparser; PMID 24872548, 28502042]; CDK5 [REACH; PMID 28502042]
42. Phosphorylation at Tyr42 by SRC [REACH, Sparser; PMID 32046944, 33388549]
43. Phosphorylation at Ser88 by EGF [REACH; PMID 26816343]
44. Phosphorylation at Thr100 by EGF [REACH; PMID 26816343]; ROCK1 [REACH; PMID 26816343]
45. Phosphorylation at Ser188 by [this gene product] [REACH; PMID 24938713, 34088899]; SLK [REACH, RLIMS-P; PMID 18420945, 20377524]; PTS [Sparser; PMID 21924908, 26816343]; PRKCE [REACH; PMID 24191200]; AKAP12 [REACH; PMID 29391485]; GPI [REACH; PMID 28717253]; KCNIP3 [REACH; PMID 29652865]; CAMP [REACH; PMID 23195829]; PPP1R12A [REACH; PMID 31256982]; VASP [REACH; PMID 35016500]

Target: RHOA
Identifier: P61586
Protein name: Transforming protein RhoA